Nucleotide interconversion in Methanobrevibacter smithii ATCC 35061
Subsystem of AGORA2 Methanobrevibacter smithii ATCC 35061, a genome-scale metabolic model of Methanobrevibacter smithii ATCC 35061, version 2.01. It holds 41 reactions and 19 genes.
Reactions are grouped by the subsystem they have in other AGORA2 strains.

1. adenine deaminase, EC 3.5.4.2
   Adenine + H2O + H+ -> Hypoxanthine + Ammonium  (cytoplasm)
   Genes: peg.871

2. Adenylate Kinase, EC 2.7.4.3
   AMP + ATP <-> 2 ADP  (cytoplasm)
   Genes: 420247.6.717_18.peg

3. Adentylate Kinase (GTP), EC 2.7.4.10, 2.7.4.4
   AMP + GTP <-> ADP + GDP  (cytoplasm)
   Genes: 420247.6.717_18.peg

4. Adenylate Cyclase, EC 4.6.1.1
   ATP -> 3,5-cyclic AMP(1-) + Diphosphate  (cytoplasm)
   Genes: peg.717

5. ADPribose Diphosphatase, EC 3.6.1.13
   ADPribose + H2O -> AMP + 2 H+ + alpha-D-Ribose 5-phosphate  (cytoplasm)
   Genes: peg.1350

6. Adenylosuccinate Synthase, EC 6.3.4.4
   L-aspartate + GTP + IMP -> N6-(1,2-Dicarboxyethyl)-AMP + GDP + 2 H+ + phosphate  (cytoplasm)
   Genes: 420247.6.1438.peg

7. 3, 5-Bisphosphate Nucleotidase, EC 3.1.3.7, 3.1.3.97
   H2O + adenosine 3,5-bismonophosphate(4-) -> AMP + phosphate  (cytoplasm)

8. Cytidylate Kinase (CMP), EC 2.7.4.14, 2.7.4.25
   ATP + CMP <-> ADP + CDP  (cytoplasm)
   Genes: peg.730

9. adenylate kinase (CTP)
   AMP + CTP <-> ADP + CDP  (cytoplasm)
   Genes: 420247.6.717_18.peg

10. Nucleoside-Diphosphate Kinase (ATP:CDP), EC 2.7.4.6
   ATP + CDP <-> ADP + CTP  (cytoplasm)
   Genes: peg.207

11. dCTP deaminase, EC 3.5.4.13
   CTP + H2O + H+ -> Ammonium + UTP  (cytoplasm)
   Genes: peg.404

12. CTP Synthase (NH3), EC 6.3.4.2
   ATP + Ammonium + UTP -> ADP + CTP + 2 H+ + phosphate  (cytoplasm)
   Genes: peg.151

13. ribonucleoside-triphosphate reductase (CTP), EC 1.17.4.2
   CTP + Reduced thioredoxin -> dCTP + H2O + Oxidized thioredoxin  (cytoplasm)
   Genes: peg.1377

14. adenylate kinase (dCTP)
   AMP + dCTP <-> ADP + dCDP  (cytoplasm)
   Genes: 420247.6.717_18.peg

15. Cytidylate Kinase (dCMP), EC 2.7.4.13, 2.7.4.14, 2.7.4.25
   ATP + dCMP <-> ADP + dCDP  (cytoplasm)
   Genes: peg.730

16. Nucleoside-Diphosphate Kinase (ATP:dCDP), EC 2.7.4.6
   ATP + dCDP <-> ADP + dCTP  (cytoplasm)
   Genes: peg.207

17. dCTP deaminase, EC 3.5.4.13
   dCTP + H2O + H+ -> dUTP + Ammonium  (cytoplasm)
   Genes: peg.404

18. adenylate kinase (dUTP)
   AMP + dUTP <-> ADP + dUDP  (cytoplasm)
   Genes: 420247.6.717_18.peg

19. Nucleoside-Diphosphate Kinase (ATP:dUDP), EC 2.7.4.6
   ATP + dUDP <-> ADP + dUTP  (cytoplasm)
   Genes: peg.207

20. Nucleoside-Diphosphate Kinase (ATP:UDP), EC 2.7.4.6
   ATP + UDP <-> ADP + UTP  (cytoplasm)
   Genes: 420247.6.198_16.peg

21. ribonucleoside-triphosphate reductase (UTP), EC 1.17.4.2
   Reduced thioredoxin + UTP -> dUTP + H2O + Oxidized thioredoxin  (cytoplasm)
   Genes: peg.1377

22. Uridine triphosphate:AMP phosphotransferase, EC 2.7.4.10
   AMP + UTP <-> ADP + UDP  (cytoplasm)
   Genes: 420247.6.717_18.peg

23. IMP Dehydrogenase, EC 1.1.1.205
   H2O + IMP + NAD+ -> H+ + NADH + Xanthosine 5-phosphate  (cytoplasm)
   Genes: 420247.6.333_21.peg

24. GMP Synthase, EC 6.3.5.2
   ATP + L-glutamine + H2O + Xanthosine 5-phosphate -> AMP + L-glutamate + GMP + 2 H+ + Diphosphate  (cytoplasm)
   Genes: 420247.6.1593_17.peg

25. Guanylate Kinase (GMP:ATP), EC 2.7.4.8
   ATP + GMP <-> ADP + GDP  (cytoplasm)

26. Nucleoside-Diphosphate Kinase (ATP:GDP), EC 2.7.4.6
   ATP + GDP <-> ADP + GTP  (cytoplasm)
   Genes: peg.207

27. ribonucleoside-triphosphate reductase (ATP), EC 1.17.4.2
   ATP + Reduced thioredoxin -> dATP + H2O + Oxidized thioredoxin  (cytoplasm)
   Genes: peg.1377

28. adenylate kinase (dATP)
   AMP + dATP <-> ADP + dADP  (cytoplasm)
   Genes: 420247.6.717_18.peg

29. Nucleoside-Diphosphate Kinase (ATP:dADP), EC 2.7.4.6
   ATP + dADP <-> ADP + dATP  (cytoplasm)
   Genes: peg.207

30. ribonucleoside-triphosphate reductase (GTP), EC 1.17.4.2
   GTP + Reduced thioredoxin -> dGTP + H2O + Oxidized thioredoxin  (cytoplasm)
   Genes: peg.1377

31. adenylate kinase (dGTP)
   AMP + dGTP <-> ADP + dGDP  (cytoplasm)
   Genes: 420247.6.717_18.peg

32. Nucleoside-Diphosphate Kinase (ATP:dGDP), EC 2.7.4.6
   ATP + dGDP <-> ADP + dGTP  (cytoplasm)
   Genes: peg.207

33. Nucleoside triphosphate tripolyhydrolase, EC 3.1.5.1
   dGTP + H2O -> Deoxyguanosine + triphosphate(5-)  (cytoplasm)
   Genes: peg.239

34. Sulfate Adenylyltransferase, EC 2.7.7.4
   ATP + H+ + sulfate -> 5-adenylyl sulfate(2-) + Diphosphate  (cytoplasm)
   Genes: 420247.6.709_14.peg

35. Thymidylate Synthase, EC 2.1.1.45
   dUMP + 5,10-Methylenetetrahydrofolate -> 7,8-Dihydrofolate + dTMP  (cytoplasm)
   Genes: peg.1723

36. DTMP Kinase, EC 2.7.4.12, 2.7.4.13, 2.7.4.9
   ATP + dTMP -> ADP + dTDP  (cytoplasm)
   Genes: peg.518 or peg.79

37. adenylate kinase (dTTP)
   AMP + dTTP <-> ADP + dTDP  (cytoplasm)
   Genes: 420247.6.717_18.peg

38. Nucleoside-Diphosphate Kinase (ATP:dTDP), EC 2.7.4.6
   ATP + dTDP <-> ADP + dTTP  (cytoplasm)
   Genes: peg.207

39. uridylate kinase (UMP), EC 2.7.4.22
   ATP + UMP -> ADP + UDP  (cytoplasm)
   Genes: 420247.6.peg.405

40. ITPcytidine 5-phosphotransferase, EC 2.7.4.14
   Cytidine + ITP(3-) -> CMP + H+ + IDP(3-)  (cytoplasm)
   Genes: peg.730

41. Nucleoside-Diphosphate Kinase (ATP:IDP), EC 2.7.4.6
   ATP + IDP(3-) <-> ADP + ITP(3-)  (cytoplasm)
   Genes: peg.207

Genes: peg.871, 420247.6.717_18.peg, peg.717, peg.1350, 420247.6.1438.peg, peg.151, peg.730, peg.404, peg.518, peg.79, 420247.6.1593_17.peg, 420247.6.333_21.peg, peg.207, 420247.6.198_16.peg, peg.239, peg.1377, 420247.6.709_14.peg, peg.1723, 420247.6.peg.405